Prephenate biosynthesis in Kibdelosporangium aridum

Class: Metabolic intermediate biosynthesis. Proteins placed by automatic annotation (unreviewed entries).

Other members. Genes: SAMN05661093_05617 (A0A1W2F7E6)
